Polypeptide chain elongation in Thalassotalea piscium

Class: Protein biosynthesis. Proteins placed by automatic annotation (unreviewed entries).

Other members. Genes: efp (HNQ55_003732, A0A7X0TVI6)
